Carotenoid biosynthesis - Mycolicibacterium sarraceniae
KEGG pathway msar00906
Organism: Mycolicibacterium sarraceniae (Prokaryotes > Bacteria > Actinomycetota > Mycolicibacterium)
The steps and any description are KEGG's general ones. This genome's genes are matched to them by orthology.
Class: Metabolism > Metabolism of terpenoids and polyketides

Lycopene biosynthesis, geranylgeranyl-PP => lycopene (module M00097, complete in this genome)
(1) Geranylgeranyl diphosphate => Prephytoene diphosphate. 2 Geranylgeranyl diphosphate <=> Diphosphate + Prephytoene diphosphate (R02065, EC 2.5.1.32). Catalysed by 15-cis-phytoene synthase: MSAR_05690, MSAR_34930.
(2) Prephytoene diphosphate => 15-cis-Phytoene. Prephytoene diphosphate <=> Diphosphate + 15-cis-Phytoene (R04218, EC 2.5.1.32). Catalysed by 15-cis-phytoene synthase: MSAR_05690, MSAR_34930.
(3) 15-cis-Phytoene => 15,9'-dicis-Phytofluene. Reaction R09653. No gene is listed for this step.
(4) 15,9'-dicis-Phytofluene => 9,15,9'-tricis-zeta-Carotene. Reaction R09654. No gene is listed for this step.
(5) 9,15,9'-tricis-zeta-Carotene => 9,9'-dicis-zeta-Carotene. Reaction R09655. No gene is listed for this step.
(6) 9,9'-dicis-zeta-Carotene => 7,9,9'-tricis-Neurosporene. Reaction R09656. No gene is listed for this step.
(7) 7,9,9'-tricis-Neurosporene => 7,9,7',9'-tetracis-Lycopene. Reaction R09658. No gene is listed for this step.
(8) 7,9,7',9'-tetracis-Lycopene => Lycopene. Reaction R07512. No gene is listed for this step.
(9) From the product of step 2: 15-cis-Phytoene => all-trans-Phytofluene. 15-cis-Phytoene + Acceptor <=> all-trans-Phytofluene + Reduced acceptor (R09692, EC 1.3.99.28, 1.3.99.29, 1.3.99.31). Catalysed by phytoene desaturase: MSAR_05680, MSAR_34920.
(10) all-trans-Phytofluene => all-trans-zeta-Carotene. all-trans-Phytofluene + Acceptor <=> all-trans-zeta-Carotene + Reduced acceptor (R04787, EC 1.3.99.28, 1.3.99.29, 1.3.99.31). Catalysed by phytoene desaturase: MSAR_05680, MSAR_34920.
(11) all-trans-zeta-Carotene => all-trans-Neurosporene. all-trans-zeta-Carotene + Reduced acceptor + Oxygen <=> all-trans-Neurosporene + 2 H2O + Acceptor (R04798, EC 1.3.99.26, 1.3.99.28, 1.3.99.31). Catalysed by phytoene desaturase: MSAR_05680, MSAR_34920.
(12) all-trans-Neurosporene => Lycopene. all-trans-Neurosporene + Reduced acceptor + Oxygen <=> Lycopene + Acceptor + 2 H2O (R04800, EC 1.3.99.26, 1.3.99.31). Catalysed by phytoene desaturase: MSAR_05680, MSAR_34920.

Further reactions
- Prephytoene diphosphate => 15-cis-Phytoene. Prephytoene diphosphate <=> all-trans-Phytoene + Diphosphate (R07270, EC 2.5.1.32). Catalysed by 15-cis-phytoene synthase: MSAR_05690, MSAR_34930.
- gamma-Carotene => Chlorobactene. gamma-Carotene + 2 Acceptor <=> Chlorobactene + 2 Reduced acceptor (R07541, EC 1.3.99.39). Catalysed by carotenoid phi-ring synthase / carotenoid chi-ring synthase: MSAR_05720, MSAR_34970.
- beta-Carotene => beta-Isorenieratene. beta-Carotene + 2 Acceptor <=> beta-Isorenieratene + 2 Reduced acceptor (R07857, EC 1.3.99.39). Catalysed by carotenoid phi-ring synthase / carotenoid chi-ring synthase: MSAR_05720, MSAR_34970.
- beta-Isorenieratene => Isorenieratene. beta-Isorenieratene + 2 Acceptor <=> Isorenieratene + 2 Reduced acceptor (R07858, EC 1.3.99.39). Catalysed by carotenoid phi-ring synthase / carotenoid chi-ring synthase: MSAR_05720, MSAR_34970.

Modules complete in this genome
- Lycopene biosynthesis, geranylgeranyl-PP => lycopene (M00097)
